Pentose phosphate pathway in Aspergillus eucalypticola CBS 122712

Class: Carbohydrate degradation. Proteins placed by automatic annotation (unreviewed entries).

Sub-pathway: D-ribose 5-phosphate from D-ribulose 5-phosphate (non-oxidative stage)
Step 1 of 1: ribose-5-phosphate isomerase (EC 5.3.1.6). Genes: BO83DRAFT_350225 (A0A317UND1)
  aldehydo-D-ribose 5-phosphate = D-ribulose 5-phosphate [RHEA:14657]

Sub-pathway: D-glyceraldehyde 3-phosphate and beta-D-fructose 6-phosphate from D-ribose 5-phosphate and D-xylulose 5-phosphate (non-oxidative stage)
Step 2 of 3: transaldolase (EC 2.2.1.2). Genes: BO83DRAFT_382385 (A0A317UPA7), BO83DRAFT_347207 (A0A317UTE3)
  D-sedoheptulose 7-phosphate + D-glyceraldehyde 3-phosphate = D-erythrose 4-phosphate + beta-D-fructose 6-phosphate [RHEA:17053]

Sub-pathway: D-ribulose 5-phosphate from D-glucose 6-phosphate (oxidative stage)
Step 1 of 3: glucose-6-phosphate dehydrogenase (NADP(+)) (EC 1.1.1.49); glucose-6-phosphate dehydrogenase [NAD(P)(+)] (EC 1.1.1.363). Genes: BO83DRAFT_380227 (A0A317V1U2)
  D-glucose 6-phosphate + NADP(+) = 6-phospho-D-glucono-1,5-lactone + NADPH + H(+) [RHEA:15841]
Step 2 of 3: 6-phosphogluconolactonase (EC 3.1.1.31). Genes: BO83DRAFT_383991 (A0A317WLX2)
  6-phospho-D-glucono-1,5-lactone + H2O = 6-phospho-D-gluconate + H(+) [RHEA:12556]
Step 3 of 3: phosphogluconate dehydrogenase (NADP(+)-dependent, decarboxylating) (EC 1.1.1.44). Genes: BO83DRAFT_382084 (A0A317UVS9)
  6-phospho-D-gluconate + NADP(+) = D-ribulose 5-phosphate + CO2 + NADPH [RHEA:10116]

Sub-pathway: D-xylulose 5-phosphate from D-ribulose 5-phosphate (non-oxidative stage)
Step 1 of 1: ribulose-phosphate 3-epimerase (EC 5.1.3.1). Genes: BO83DRAFT_416739 (A0A317VSM5)
  D-ribulose 5-phosphate = D-xylulose 5-phosphate [RHEA:13677]

Not placed at a step:
Member: S-methyl-5'-thioadenosine phosphorylase (EC 2.4.2.28). Genes: BO83DRAFT_405462 (A0A317WBZ7)
  S-methyl-5'-thioadenosine + phosphate = 5-(methylsulfanyl)-alpha-D-ribose 1-phosphate + adenine [RHEA:11852]
